Biotin biosynthesis in Natronorubrum bangense JCM 10635

Genome GCF_004799645.1 (Euryarchaeota); 7 of 8 orthologous groups present.

- UbiE, Ubiquinone/menaquinone biosynthesis C-methylase UbiE/MenG (COG2226): DV706_RS01295 (WP_006067932.1, 235 aa), DV706_RS01805 (WP_006068033.1, 236 aa), DV706_RS01990 (WP_006066831.1, 247 aa), DV706_RS04035 (WP_006066417.1, 256 aa), DV706_RS04595 (WP_006066303.1, 207 aa), DV706_RS06760 (WP_006065379.1, 226 aa), DV706_RS07200 (WP_006065293.1, 203 aa), DV706_RS07955 (WP_006065149.1, 214 aa), DV706_RS09890 (WP_136350855.1, 265 aa), DV706_RS10065 (WP_006064740.1, 219 aa), DV706_RS10860 (WP_006064581.1, 232 aa), DV706_RS12445 (WP_006064427.1, 239 aa), DV706_RS15120 (WP_006067631.1, 227 aa), DV706_RS17955 (WP_006066900.1, 275 aa), DV706_RS19390 (WP_006067360.1, 184 aa)
- CypX, Cytochrome P450 (COG2124; EC 1.14.14.46): DV706_RS06570 (WP_006065418.1, 497 aa), DV706_RS10825 (WP_006064588.1, 448 aa)
  a C2-C8-saturated long-chain fatty acyl-[ACP] + 2 reduced [flavodoxin] + 3 O2 = 6-carboxyhexanoyl-[ACP] + a fatty aldehyde + 2 oxidized [flavodoxin] + 3 H2O + 3 H(+)
- BioF, 7-keto-8-aminopelargonate synthetase (COG0156; EC 2.3.1.47): DV706_RS13500 (WP_049889739.1, 402 aa)
  6-carboxyhexanoyl-[ACP] + L-alanine + H(+) = (8S)-8-amino-7-oxononanoate + holo-[ACP] + CO2
- BioA, Adenosylmethionine-8-amino-7-oxononanoate aminotransferase (COG0161; EC 2.6.1.62): DV706_RS21270 (WP_006068099.1, 448 aa)
  (8S)-8-amino-7-oxononanoate + S-adenosyl-L-methionine = S-adenosyl-4-methylsulfanyl-2-oxobutanoate + (7R,8S)-7,8-diammoniononanoate
- BioD, Dethiobiotin synthetase (COG0132; EC 6.3.3.3): DV706_RS13505 (WP_006065609.1, 226 aa)
  (7R,8S)-7,8-diammoniononanoate + CO2 + ATP = (4R,5S)-dethiobiotin + ADP + phosphate + 3 H(+)
- BioB, Biotin synthase (COG0502; EC 2.8.1.6): DV706_RS13490 (WP_006065606.1, 368 aa)
  (4R,5S)-dethiobiotin + (sulfur carrier)-SH + 2 reduced [2Fe-2S]-[ferredoxin] + 2 S-adenosyl-L-methionine = (sulfur carrier)-H + biotin + 2 5'-deoxyadenosine + 2 L-methionine + 2 oxidized [2Fe-2S]-[ferredoxin]
- BirA2, Biotin-protein ligase (COG0340; EC 6.3.4.15): DV706_RS10890 (WP_006064574.1, 312 aa)
  biotin + L-lysyl-[protein] + ATP = N(6)-biotinyl-L-lysyl-[protein] + AMP + diphosphate + H(+)
Not found in this genome: BioW (COG1424)
